Steroid degradation - Kosakonia pseudosacchari
KEGG pathway kpse00984
Organism: Kosakonia pseudosacchari (Prokaryotes > Bacteria > Enterobacteria > Kosakonia)
Derived from the reference map by orthology, which does not show that the pathway is active here.
Class: Metabolism > Xenobiotics biodegradation and metabolism

Reactions
  3-[(3aS,4S,5R,7aS)-5-Hydroxy-7a-methyl-1-oxooctahydro-1H-inden-4-yl]-3-oxopropanoyl-CoA => Acetyl-CoA + (3aS,4S,5R,7aS)-5-Hydroxy-7a-methyl-1-oxooctahydro-1H-indene-4-carboxyl-CoA. 3-[(3aS,4S,5R,7aS)-5-Hydroxy-7a-methyl-1-oxooctahydro-1H-inden-4-yl]-3-oxopropanoyl-CoA + CoA <=> (3aS,4S,5R,7aS)-5-Hydroxy-7a-methyl-1-oxooctahydro-1H-indene-4-carboxyl-CoA + Acetyl-CoA (R13479, EC 2.3.1.16). Catalysed by acetyl-CoA acyltransferase: fadA (IP581_01005), fadI (IP581_15870).
  9-Carboxy-6-methyl-3,7-dioxononanoyl-CoA => Acetyl-CoA + 7-Carboxy-4-methyl-5-oxoheptanoyl-CoA. 9-Carboxy-6-methyl-3,7-dioxononanoyl-CoA + CoA <=> 7-Carboxy-4-methyl-5-oxoheptanoyl-CoA + Acetyl-CoA (R13483, EC 2.3.1.16). Catalysed by acetyl-CoA acyltransferase: fadA, fadI.
  3,24-Dioxocholest-4-en-26-oyl-CoA => Propanoyl-CoA + 3-Oxochol-4-en-24-oyl-CoA. 3,24-Dioxocholest-4-en-26-oyl-CoA + CoA <=> 3-Oxochol-4-en-24-oyl-CoA + Propanoyl-CoA (R13467, EC 2.3.1.16). Catalysed by acetyl-CoA acyltransferase: fadA, fadI.
  3,22-Dioxochol-4-en-24-oyl-CoA => Acetyl-CoA + 3-Oxopregnene-20-carboxyl-CoA. 3,22-Dioxochol-4-en-24-oyl-CoA + CoA <=> 3-Oxopregnene-20-carboxyl-CoA + Acetyl-CoA (R13471, EC 2.3.1.16). Catalysed by acetyl-CoA acyltransferase: fadA, fadI.
